Purine salvage in Turneriella parva DSM 21527

Genome GCF_000266885.1 (Spirochaetota); 3 of 5 orthologous groups present.

- XapA, Purine nucleoside phosphorylase (COG0005; EC 2.4.2.1): TURPA_RS00490 (WP_014801315.1, 293 aa), TURPA_RS19730 (WP_014805034.1, 276 aa)
- Apt, Adenine/guanine phosphoribosyltransferases (COG0503; EC 2.4.2.7): TURPA_RS00520 (WP_014801322.1, 178 aa)
- HptA, Hypoxanthine-guanine phosphoribosyltransferase (COG0634; EC 2.4.2.8): TURPA_RS15870 (WP_014804323.1, 191 aa)
Not found in this genome: DeoD (COG0813), Hpt1 (COG2236)
